L-valine degradation in Bradyrhizobium cajani

Class: Amino-acid degradation. Proteins placed by automatic annotation (unreviewed entries).

Member: 3-hydroxyisobutyrate dehydrogenase (EC 1.1.1.31). Genes: mmsB (GPL20_24475, A0A844TCY5)
  3-hydroxy-2-methylpropanoate + NAD(+) = 2-methyl-3-oxopropanoate + NADH + H(+) [RHEA:17681]
